Organism: [Brevibacterium] flavum. Proteins placed by automatic annotation (unreviewed entries).

Sub-pathway: L-homoserine from L-aspartate
Step 1 of 3: aspartate kinase (EC 2.7.2.4). Genes: YH66_01485 (A0A0F6Z4A5)
  L-aspartate + ATP = 4-phospho-L-aspartate + ADP [RHEA:23776]
Step 2 of 3: aspartate-semialdehyde dehydrogenase (EC 1.2.1.11). Genes: asd (YH66_01490, A0A0F6WPN0)
  L-aspartate 4-semialdehyde + phosphate + NADP(+) = 4-phospho-L-aspartate + NADPH + H(+) [RHEA:24284]
Step 3 of 3: homoserine dehydrogenase (EC 1.1.1.3). Genes: YH66_06380 (A0A0F6Z579)
  L-homoserine + NAD(+) = L-aspartate 4-semialdehyde + NADH + H(+) [RHEA:15757]
  L-homoserine + NADP(+) = L-aspartate 4-semialdehyde + NADPH + H(+) [RHEA:15761]

Sub-pathway: L-methionine from L-homocysteine (MetE route)
Step 1 of 1: 5-methyltetrahydropteroyltriglutamate--homocysteine S-methyltransferase (EC 2.1.1.14). Genes: metE (YH66_06155, A0A0F6Z4W2)
  5-methyltetrahydropteroyltri-L-glutamate + L-homocysteine = tetrahydropteroyltri-L-glutamate + L-methionine [RHEA:21196]

Sub-pathway: L-methionine from L-homocysteine (MetH route)
Step 1 of 1: methionine synthase (EC 2.1.1.13). Genes: YH66_07970 (A0A0F6SR78)
  (6S)-5-methyl-5,6,7,8-tetrahydrofolate + L-homocysteine = (6S)-5,6,7,8-tetrahydrofolate + L-methionine [RHEA:11172]

Sub-pathway: O-acetyl-L-homoserine from L-homoserine
Step 1 of 1: homoserine O-acetyltransferase (EC 2.3.1.31). Genes: metXA (YH66_03560, A0A0F6SQS0)
  L-homoserine + acetyl-CoA = O-acetyl-L-homoserine + CoA [RHEA:13701]

Pathway: L-methionine biosynthesis via de novo pathway (amino-acid biosynthesis) in [Brevibacterium] flavum.
